# Degradation of flavonoids - Dyella japonica
KEGG pathway dja00946
Organism: Dyella japonica (Prokaryotes > Bacteria > other Gammaproteobacteria > Dyella)
Genes are placed on KEGG's reference pathway by orthology. The organism may not use every step.
Class: Metabolism > Biosynthesis of other secondary metabolites

[Reactions]
  Daidzin => Daidzein. Daidzin + H2O <=> Daidzein + beta-D-Glucose (R13051, EC 3.2.1.21). Catalysed by beta-glucosidase: HY57_04580, HY57_04750, HY57_12995; beta-glucosidase: HY57_02495.
  Genistin => Genistein. Genistin + H2O <=> Genistein + beta-D-Glucose (R13052, EC 3.2.1.21). Catalysed by beta-glucosidase: HY57_04580, HY57_04750, HY57_12995; beta-glucosidase: HY57_02495.
  Isoquercitrin => Quercetin. Isoquercitrin + H2O <=> Quercetin + beta-D-Glucose (R13065, EC 3.2.1.21). Catalysed by beta-glucosidase: HY57_04580, HY57_04750, HY57_12995; beta-glucosidase: HY57_02495.
  Naringenin 7-O-beta-D-glucoside => Naringenin. Naringenin 7-O-beta-D-glucoside + H2O <=> Naringenin + beta-D-Glucose (R13081, EC 3.2.1.21). Catalysed by beta-glucosidase: HY57_04580, HY57_04750, HY57_12995; beta-glucosidase: HY57_02495.
